Aminosugar metabolism in Fusobacterium gonidiaformans 3 1 5R
Subsystem of AGORA2 Fusobacterium gonidiaformans 3 1 5R, a genome-scale metabolic model of Fusobacterium gonidiaformans 3 1 5R, version 2.01. It holds 11 reactions and 11 genes.

reaction | equation | compartment | EC | gene rule | PMID
N-Acetylneuraminate lyase | N-acetylneuraminate => N-acetyl-D-mannosamine + Pyruvate | cytosol | 4.1.3.3 | 469605.3.peg.402 | -
N-Acetyl-D-Mannosamine Kinase | N-acetyl-D-mannosamine + ATP => N-acetyl-D-mannosamine 6-phosphate(2-) + ADP + H+ | cytosol | 2.7.1.60 | 469605.3.peg.403 | -
N-acetylmannosamine 6-phosphate epimerase | N-acetyl-D-mannosamine 6-phosphate(2-) <=> N-acetyl-D-glucosamine 6-phosphate(2-) | cytosol | 5.1.3.9 | 469605.3.peg.401 | -
N-Acetylglucosamine-6-Phosphate Deacetylase | N-acetyl-D-glucosamine 6-phosphate(2-) + H2O => Acetate + D-Glucosamine 6-phosphate | cytosol | 3.5.1.25 | 469605.3.peg.150 | -
Glucosamine-6-Phosphate Deaminase | D-Glucosamine 6-phosphate + H2O => D-Fructose 6-phosphate + Ammonium | cytosol | 3.5.99.6 | 469605.3.peg.72 | -
Glutamine-Fructose-6-Phosphate Transaminase | D-Fructose 6-phosphate + L-glutamine => D-Glucosamine 6-phosphate + L-glutamate | cytosol | 2.6.1.16 | 469605.7.1284.peg | -
CMP Sialic Acid Synthase | N-acetylneuraminate + CTP => CMP-N-acetyl-beta-neuraminate(2-) + Diphosphate | cytosol | 2.7.7.43 | 469605.3.peg.510 | -
UDP-N-Acetylglucosamine Diphosphorylase | N-Acetyl-D-glucosamine 1-phosphate + H+ + UTP => Diphosphate + UDP-N-acetyl-alpha-D-glucosamine(2-) | cytosol | 2.7.7.23 | 469605.7.962_5_4.peg | -
UDP-N-Acetylglucosamine 4-Epimerase | UDP-N-acetyl-alpha-D-glucosamine(2-) <=> UDP-N-acetyl-D-galactosamine(2-) | cytosol | 5.1.3.7 | 469605.3.peg.276 | -
UDP-N-acetylglucosamine acyltransferase | (R)-3-Hydroxytetradecanoyl-[acyl-carrier protein] + UDP-N-acetyl-alpha-D-glucosamine(2-) <=> acyl carrier protein + UDP-3-O-(3-hydroxytetradecanoyl)-N-acetylglucosamine | cytosol | 2.3.1.129 | 469605.3.peg.304 | -
UDP-N-acetylglucosamine 1-carboxyvinyltransferase (EC 2.5.1.7) | Phosphoenolpyruvate + UDP-N-acetyl-alpha-D-glucosamine(2-) <=> phosphate + UDP-N-acetyl-3-O-(1-carboxyvinyl)-D-glucosamine | cytosol | 2.5.1.7 | 469605.3.peg.1351 | -